Organism: Secale cereale
Source: MapMan bin assignment (PLAZA 5.0)

Genes assigned to this bin (5):
GWHGASIY021385 GWHGASIY022145 GWHGASIY036517 GWHGASIY038617 GWHGASIY043766

MapMan bin: Protein translocation > plasmodesmata intercellular trafficking > regulatory protein (SIEL)
Identifier: 23.6.1
Parent bin: Protein translocation > plasmodesmata intercellular trafficking
